Folate biosynthesis in Limosilactobacillus reuteri sub reuteri DSM 20016

Genome GCF_000016825.1 (Bacilli); 7 of 9 orthologous groups present.

- FolE, GTP cyclohydrolase I (COG0302; EC 3.5.4.16): LREU_RS06690 (WP_003664184.1, 192 aa)
- NIF3, GTP cyclohydrolase II (COG0327; EC 3.5.4.16): LREU_RS04005 (WP_003668121.1, 274 aa)
- FolB, Dihydroneopterin aldolase (COG1539; EC 4.1.2.25): LREU_RS06700 (WP_080502973.1, 119 aa)
- FolK, 7,8-dihydro-6-hydroxymethylpterin-pyrophosphokinase (COG0801; EC 2.7.6.3): LREU_RS06695 (WP_003668527.1, 170 aa)
- FolP, Dihydropteroate synthase (COG0294; EC 2.5.1.15): LREU_RS06675 (WP_003668524.1, 387 aa)
- FolC, Folylpolyglutamate synthase/Dihydrofolate synthase (COG0285; EC 6.3.2.12;EC 6.3.2.17): LREU_RS02660 (WP_003667604.1, 437 aa), LREU_RS06685 (WP_003668526.1, 419 aa)
- FolA, Dihydrofolate reductase (COG0262; EC 1.5.1.3): LREU_RS04120 (WP_003666061.1, 162 aa)
Not found in this genome: FolE2 (COG1469), PhoA (COG1785)
